# Photosynthesis > photophosphorylation > photosystem I > PS-I complex > component PsaG

Organism: Allium sativum
Source: MapMan bin assignment (PLAZA 5.0)

Genes assigned to this bin (1):
- Asa4G06308

Identifier: 1.1.4.2.7
Parent bin: Photosynthesis > photophosphorylation > photosystem I > PS-I complex
